# Oxidative phosphorylation - Xanthomonas sp. SS
KEGG pathway xas00190
Organism: Xanthomonas sp. SS (Prokaryotes > Bacteria > other Gammaproteobacteria > Xanthomonas)
The steps and any description are KEGG's general ones. This genome's genes are matched to them by orthology.
Class: Metabolism > Energy metabolism

Reactions
* Ubiquinone + NADH + H+ => Ubiquinol + NAD+. Ubiquinone + NADH + H+ + 4 H+ <=> Ubiquinol + NAD+ + 4 H+ (R11945, EC 7.1.1.2). Catalysed by NADH-quinone oxidoreductase subunit A: nuoA (HEP74_02626); NADH-quinone oxidoreductase subunit B: nuoB (HEP74_02625).

Other genes on the map
* HEP74_02624: NADH-quinone oxidoreductase subunit

Modules complete in this genome
* Cytochrome bd ubiquinol oxidase (M00153)
* NADH:quinone oxidoreductase, prokaryotes (M00144)
* Succinate dehydrogenase, prokaryotes (M00149)
* Cytochrome bc1 complex respiratory unit (M00151)
* Cytochrome c oxidase, prokaryotes (M00155)
* Cytochrome o ubiquinol oxidase (M00417)
* F-type ATPase, prokaryotes and chloroplasts (M00157)
